Organism: Homo sapiens

Components:
1. COX19 (Cytochrome c oxidase assembly protein COX19, UniProt Q49B96)
2. COX11 (Cytochrome c oxidase assembly protein COX11, mitochondrial, UniProt Q9Y6N1)

hu.MAP: huMAP3_05087.1
Evidence: machine learning method evidence used in automatic assertion (ECO:0008004)

Complex: Predicted complex COX11-COX19
Complex Portal accession: CPX-16634